DTTP biosynthesis in Cytobacillus oceanisediminis

Class: Pyrimidine metabolism. Proteins placed by automatic annotation (unreviewed entries).

Member: thymidylate synthase (EC 2.1.1.45). Genes: thyA (IQ19_01670, A0A562K1D6)
  dUMP + (6R)-5,10-methylene-5,6,7,8-tetrahydrofolate = 7,8-dihydrofolate + dTMP [RHEA:12104]
